A KEGG organism pathway
Organism: Arachidicoccus soli (Prokaryotes > Bacteria > Bacteroidota > Arachidicoccus)
The steps and any description are KEGG's general ones. This genome's genes are matched to them by orthology.

## Genes
* D6B99_13720: undecaprenyl/decaprenyl-phosphate alpha-N-acetylglucosaminyl 1-phosphate transferase [K02851; EC 2.7.8.33, 2.7.8.35]

This pathway is O-Antigen repeat unit biosynthesis - Arachidicoccus soli.
KEGG pathway ark00542
Class: Metabolism > Glycan biosynthesis and metabolism
